# Protein homeostasis > proteolysis > metallopeptidase activities > M16 families > peptidase (PQQL-like)

Organism: Trifolium pratense
Source: MapMan bin assignment (PLAZA 5.0)

Genes assigned to this bin (1):
- TPR.G25478

Identifier: 19.4.5.4.1
Parent bin: Protein homeostasis > proteolysis > metallopeptidase activities > M16 families
